Biosynthesis of various plant secondary metabolites - Corynebacterium auris
KEGG pathway caui00999
Organism: Corynebacterium auris (Prokaryotes > Bacteria > Actinomycetota > Corynebacterium)
Derived from the reference map by orthology, which does not show that the pathway is active here.
Only part of this genome's gene assignments is listed here.
Class: Metabolism > Biosynthesis of other secondary metabolites

Reactions
  L-Methionine => S-Adenosyl-L-methionine. Orthophosphate + Diphosphate + S-Adenosyl-L-methionine <=> ATP + L-Methionine + H2O (R00177, EC 2.5.1.6). Catalysed by S-adenosylmethionine synthetase: metK1 (CAURIS_06060), metK2 (CAURIS_06155).
  cis-beta-D-Glucosyl-2-hydroxycinnamate => cis-2-Hydroxycinnamate. cis-beta-D-Glucosyl-2-hydroxycinnamate + H2O <=> cis-2-Hydroxycinnamate + D-Glucose (R04998, EC 3.2.1.21). Catalysed by beta-glucosidase: bglA (CAURIS_00530).
